# DNA damage response > nonhomologous end-joining (NHEJ) repair > LIG4-XRCC4 ligase complex > DNA ligase component LIG4

Organism: Cardamine hirsuta
Source: MapMan bin assignment (PLAZA 5.0)

Genes assigned to this bin (1):
- CARHR270950

Identifier: 14.4.3.1
Parent bin: DNA damage response > nonhomologous end-joining (NHEJ) repair > LIG4-XRCC4 ligase complex
